Organism: Rattus norvegicus (translated from human by orthology)

Regulation collected from pathway and interaction resources:
- Gnb1 (Guanine nucleotide-binding protein G(I)/G(S)/G(T) subunit beta-1) inhibits [this gene product] [HINT, Lit-BM-17, SPIKE, Wang; PMID 15782186, 28437792, 29466332, 29726815, 30209400, 31080070, 31740855, 31915381, 32004469, 32047270, 32076264, 32193322, 32219215, 32296767, 32371397, 32690941, 32698187, 32724086, 32732395, 32807782, 32811827, 33027691, 33177239, 33264604, 33571431, 33571432, 33811074, 33858992, 33957078, 33961781, 34020960, 34083522, 34260945, 34433901, 34547628, 34711980, 34916631, 34937906, 35013280, 35271311, 35324283, 35333651, 35418677, 35418678, 35418679, 35672283, 35676276, 35687690, 35714614, 35858343, 35940204, 35940205, 35970999, 35982227, 36108005, 36385145, 36396650, 36563137, 36575181, 36593162, 36639690, 36721851, 36922591, 37001505, 37051308, 37148874, 37292845, 37327704, 37461561, 37478163, 37537379, 37737235, 37935376, 37935377, 37945893, 37973972, 38048360, 38062020, 38065938, 38182578, 38298116, 38335293, 38376112, 38418462, 38480881, 38603770, 38744983, 26186194, 16189514]
- Glp1r activates [this gene product] [HINT, KEGG, SIGNOR; PMID 26272612, 29466332, 31915381, 32690941, 32724086, 33027691, 33177239, 33957078, 34145245, 34260945, 34547628, 34937906, 35013280, 35217653, 38346960, 35065096]
- Adrb2 activates [this gene product] [BioGRID, CA1, HINT, KEGG, KEGG-MEDICUS, Lit-BM-17, SIGNOR, Wang; PMID 12036966, 6149763, 15782186, 31740855, 32655881, 38480881, 23798571, 14500986, 31160049]
- A6KB08 activates [this gene product] [CA1, HINT, KEGG, KEGG-MEDICUS, SIGNOR, Wang; PMID 1832710, 2898118, 33571431, 33571432, 33750903, 35676276, 35687690, 31160049]
- Gcgr (Glucagon receptor) activates [this gene product] [HINT, HPRD, KEGG, SIGNOR, Wang; PMID 1908089, 32193322, 32371397, 32732395, 35217653, 37001505, 37549266, 12626323]
- Ptgir (Prostacyclin receptor) activates [this gene product] [BioGRID, HINT, HPRD, KEGG, Lit-BM-17, SIGNOR; PMID 11895442, 16114876, 16352729, 16460020, 12488443, 38335293, 31160049]
- Mc4r (Melanocortin receptor 4) activates [this gene product] [HINT, SIGNOR; PMID 33858992, 34433901, 34561620, 20371771, 22215617, 31160049]
- A6JEC7 activates [this gene product] [HINT, HPRD, KEGG, KEGG-MEDICUS, NetPath, SIGNOR; PMID 35940204, 35940205, 9525885, 17891229, 25878058]
- Adora2a (Adenosine receptor A2a) activates [this gene product] [CA1, HINT, KEGG, SIGNOR, Wang; PMID 6162091, 8995267, 27462812, 29726815, 31160049]
- Avpr2 (Vasopressin V2 receptor) activates [this gene product] [HINT, HPRD, KEGG, KEGG-MEDICUS, SIGNOR; PMID 15782186, 34020960, 8621513, 31160049]
- [this gene product] ([this gene product]) activates [this gene product] [HINT, HPRD, SPIKE, Wang; PMID 10598591, 17353931, 36170854, 7797570]
- [this gene product] (Guanine nucleotide-binding protein G(s) subunit alpha isoforms XLas) activates [this gene product] [HINT, HPRD, SPIKE, Wang; PMID 10598591, 17353931, 36170854, 7797570]
- [this gene product] (Protein ALEX) activates [this gene product] [HINT, HPRD, SPIKE, Wang; PMID 10598591, 17353931, 36170854, 7797570]
- [this gene product] (Guanine nucleotide-binding protein G(s) subunit alpha isoforms short) activates [this gene product] [HINT, HPRD, SPIKE, Wang; PMID 10598591, 17353931, 36170854, 7797570]
- Htr6 (5-hydroxytryptamine receptor 6) activates [this gene product] [HINT, HPRD, SIGNOR, Wang; PMID 11916537, 35714614, 37327704, 31160049]
- Pth1r activates [this gene product] [HINT, KEGG, KEGG-MEDICUS, SIGNOR; PMID 35932760, 37148874, 37286611, 28363951]
- A6IV67 activates [this gene product] [HINT, SIGNOR; PMID 37737235, 38048360, 31160049]
- Adora2b activates [this gene product] [HINT, SIGNOR, Wang; PMID 36563137, 36575181, 31160049]
- Cckar activates [this gene product] [HINT, SIGNOR; PMID 34086670, 35672283, 31160049]
- Crhr1 (Corticotropin-releasing hormone receptor 1) activates [this gene product] [HINT, HPRD, KEGG, KEGG-MEDICUS, SIGNOR; PMID 32004469, 10598591, 22869609]
- Gpr119 (Glucose-dependent insulinotropic receptor) activates [this gene product] [HINT, KEGG, SIGNOR; PMID 35970999, 36396650, 31160049]
- Htr4 activates [this gene product] [CA1, HINT, KEGG, SIGNOR, Wang; PMID 2314390, 35714614, 31160049]
- Ptger2 (Prostaglandin E2 receptor EP2 subtype) activates [this gene product] [HINT, KEGG, SIGNOR; PMID 33811074, 16293724, 31160049]
- Ptger4 activates [this gene product] [HINT, SIGNOR; PMID 33264604, 37478163, 31160049]
- Tacr1 (Substance-P receptor) activates [this gene product] [HINT, SIGNOR; PMID 34711980, 37973972, 31160049]
- A6JCR6 activates [this gene product] [KEGG, SIGNOR, SPIKE, Wang; PMID 31160049, 8386608]
- A6K2B2 inhibits [this gene product] [HINT, HPRD, Wang; PMID 15368366, 33961781]
- Adrb3 (Beta-3 adrenergic receptor) activates [this gene product] [HPRD, KEGG, KEGG-MEDICUS, SIGNOR, Wang; PMID 8011597, 31160049]
- Calcrl (Calcitonin gene-related peptide type 1 receptor) activates [this gene product] [HINT, KEGG; PMID 30209400, 32296767]
- Ghrhr activates [this gene product] [HINT, KEGG, KEGG-MEDICUS; PMID 33060564, 34599099]
- Gipr (Gastric inhibitory polypeptide receptor) activates [this gene product] [HINT, SIGNOR; PMID 35333651, 35065096]
- Gpr161 activates [this gene product] [HINT, SIGNOR; PMID 37292845, 23332756]
- Hrh2 activates [this gene product] [HINT, KEGG, SIGNOR, Wang; PMID 38418462, 31160049]
- Htr7 (5-hydroxytryptamine receptor 7) activates [this gene product] [HINT, SIGNOR, Wang; PMID 35714614, 31160049]
- Mc3r (Melanocortin receptor 3) activates [this gene product] [KEGG, SIGNOR; PMID 20371771, 22215617]
- Mc5r (Melanocortin receptor 5) activates [this gene product] [SIGNOR; PMID 20371771, 31160049]
- Oxtr (Oxytocin receptor) activates [this gene product] [KEGG, SIGNOR; PMID 30739093, 31160049]
- Ptgdr activates [this gene product] [HPRD, SIGNOR; PMID 12672054, 31160049]
- Ptgfr (Prostaglandin F2-alpha receptor) activates [this gene product] [HINT, SIGNOR; PMID 38065938, 31160049]
- Sctr activates [this gene product] [HINT, KEGG; PMID 32811827, 33008599]
- A0A096MIT0 activates [this gene product] [SIGNOR; PMID 31160049]
- A0A0G2K118 activates [this gene product] [SIGNOR, Wang; PMID 31160049]
- A0A0G2K505 activates [this gene product] [SIGNOR; PMID 31160049]
- A0A8I6G5V3 inhibits [this gene product] [SIGNOR; PMID 18948082]
- A6HQE4 activates [this gene product] [SIGNOR; PMID 31160049]
- A6HR66 activates [this gene product] [HINT, Wang; PMID 38182578]
- A6I5H2 activates [this gene product] [CA1; PMID 2941565]
- A6I6S6 activates [this gene product] [SIGNOR; PMID 31160049]
- A6I7I2 activates [this gene product] [SIGNOR; PMID 31160049]
- A6IBM0 activates [this gene product] [SIGNOR; PMID 20055706]
- A6IBV0 activates [this gene product] [SIGNOR; PMID 31160049]
- A6IC22 activates [this gene product] [SIGNOR; PMID 31160049]
- A6IEA3 activates [this gene product] [SIGNOR; PMID 20055706]
- A6IJT5 activates [this gene product] [SIGNOR, Wang; PMID 31160049]
- A6IPA6 activates [this gene product] [SIGNOR; PMID 22944199]
- A6IV57 activates [this gene product] [SIGNOR, Wang; PMID 31160049]
- A6IXY0 activates [this gene product] [KEGG, SIGNOR; PMID 20371771]
- A6JP39 activates [this gene product] [KEGG, SIGNOR; PMID 20055706]
- A6K1V7 activates [this gene product] [KEGG, SIGNOR; PMID 10696571]
- A6K9M2 activates [this gene product] [SIGNOR; PMID 31160049]
- Adora1 (Adenosine receptor A1) activates [this gene product] [HPRD, KEGG; PMID 10521440]
- Adra1a (Alpha-1A adrenergic receptor) activates [this gene product] [SIGNOR; PMID 31160049]
- Adra1b activates [this gene product] [SIGNOR; PMID 31160049]
- Adrb1 activates [this gene product] [KEGG, SIGNOR, Wang; PMID 31160049]
- Arrb1 activates [this gene product] [IntAct, Lit-BM-17, Wang; PMID 23353685]
- Avpr1a (Vasopressin V1a receptor) activates [this gene product] [SIGNOR; PMID 31160049]
- Bdkrb1 (B1 bradykinin receptor) activates [this gene product] [SIGNOR; PMID 31160049]
- Ednrb (Endothelin receptor type B) activates [this gene product] [SIGNOR; PMID 31160049]
- F2rl1 (Proteinase-activated receptor 2) activates [this gene product] [SIGNOR; PMID 31160049]
- F2rl2 activates [this gene product] [SIGNOR; PMID 31160049]
- Ffar1 activates [this gene product] [SIGNOR; PMID 31160049]
- Ffar2 (Free fatty acid receptor 2) activates [this gene product] [SIGNOR; PMID 31160049]
- Ffar4 (Free fatty acid receptor 4) activates [this gene product] [SIGNOR; PMID 31160049]
- Fzd3 activates [this gene product] [HINT, Wang; PMID 38182578]
- Ghsr (Growth hormone secretagogue receptor type 1) activates [this gene product] [SIGNOR; PMID 31160049]
- Gnai1 (Guanine nucleotide-binding protein G(i) subunit alpha-1) inhibits [this gene product] [ACSN, Wang; PMID 10999941]
- Gpr132 activates [this gene product] [SIGNOR; PMID 31160049]
- Grm2 (Metabotropic glutamate receptor 2) activates [this gene product] [SIGNOR; PMID 20055706]
- Grm3 activates [this gene product] [SIGNOR; PMID 20055706]
- Grm4 activates [this gene product] [SIGNOR; PMID 20055706]
- Grm5 (Metabotropic glutamate receptor 5) activates [this gene product] [SIGNOR; PMID 20055706]
- Grm6 (Metabotropic glutamate receptor 6) activates [this gene product] [SIGNOR; PMID 20055706]
- Grpr (Gastrin-releasing peptide receptor) activates [this gene product] [SIGNOR; PMID 31160049]
- Lhcgr (Lutropin-choriogonadotropic hormone receptor) activates [this gene product] [HPRD, KEGG, KEGG-MEDICUS; PMID 10493819]
- Lpar6 (Lysophosphatidic acid receptor 6) activates [this gene product] [KEGG, SIGNOR; PMID 23182454]
- Mchr1 (Melanin-concentrating hormone receptor 1) activates [this gene product] [SIGNOR; PMID 31160049]
- Mrgprb2 activates [this gene product] [SIGNOR; PMID 31160049]
- Mrgprb3 activates [this gene product] [SIGNOR; PMID 31160049]
- Mrgprx3 activates [this gene product] [SIGNOR; PMID 31160049]
- Myc (Myc proto-oncogene protein) inhibits [this gene product] [SPIKE; PMID 17093053]
- Nmbr (Neuromedin-B receptor) activates [this gene product] [SIGNOR; PMID 31160049]
- Oxgr1 (2-oxoglutarate receptor 1) activates [this gene product] [SIGNOR; PMID 31160049]
- P2ry1 (P2Y purinoceptor 1) activates [this gene product] [SIGNOR; PMID 31160049]
- P2ry6 (P2Y purinoceptor 6) activates [this gene product] [SIGNOR; PMID 31160049]
- Ptafr (Platelet-activating factor receptor) activates [this gene product] [SIGNOR; PMID 31160049]
- Ptger1 activates [this gene product] [SIGNOR, Wang; PMID 31160049]
- S1pr3 activates [this gene product] [SIGNOR; PMID 31160049]
- Tacr3 (Neuromedin-K receptor) activates [this gene product] [SIGNOR; PMID 31160049]
- Uts2r (Urotensin-2 receptor) activates [this gene product] [SIGNOR; PMID 31160049]
- Signalling regulators without a cited paper, each activates [this gene product]: A0A8I5ZZ23, Arrb2, Bfar, Cd44, Nr1h4, Opn4, Psmg1, Spag11b, Spag11bl1 [KEGG]; A6HLV7, A6I6F2, Chrm1, Chrm3, Chrm5, Esr1, Esr2, Grk4, Htr5a, Il1a, Prkacb, Prkar1a, Prkar1b, Prkar2a, Prkar2b, Prkca, Prkcb, Wnt4, Wnt5a, Wnt6 [Wang]; Crhr2 [KEGG-MEDICUS]; Fshr [KEGG, KEGG-MEDICUS]
- Signalling regulators without a cited paper, each inhibits [this gene product]: Gnaz [Wang]; Pitx2 [Cui2007, Wang]
- A0A0G2JSI8 regulates transcription of [this gene product] [HTRIdb; PMID 20610535]
- Foxp3 regulates transcription of [this gene product] [HTRIdb; PMID 20554955]
- Gata1 (Erythroid transcription factor) induces transcription of [this gene product] [GEREDB, TRRUST, DoRothEA confidence D; PMID 11418466]
- Runx2 induces transcription of [this gene product] [ExTRI, NTNU.Curated; PMID 16442859]
- Yy1 induces transcription of [this gene product] [ENCODE-distal, ReMap, TRRUST, DoRothEA confidence B; PMID 18458536]
- Transcription factors without a cited paper, each regulates transcription of [this gene product]: E2f2 [HOCOMOCO, RegNetwork, TRED, DoRothEA confidence C]; E2f4 [JASPAR, PAZAR, RegNetwork, TRED, DoRothEA confidence A]
- Binding partners, no direction known: Nucb1 [HINT, HPRD; PMID 9647645]; Rgs2 [HPRD, SPIKE; PMID 9794454, 16189514]; Ttc1 [HPRD, InnateDB, SPIKE; PMID 12748287, 16189514]

Target: Gnas
Identifier: Q792G6
Protein name: Neuroendocrine secretory protein 55